Protein export - Mycetomoellerius zeteki
KEGG pathway mzt03060
Organism: Mycetomoellerius zeteki (Eukaryotes > Animals > Insects > Hymenoptera)
Derived from the reference map by orthology, which does not show that the pathway is active here.
Only part of this genome's gene assignments is listed here.
Class: Genetic Information Processing > Folding, sorting and degradation

Genes
108730995: arsenite/tail-anchored protein-transporting ATPase [K01551; EC 7.3.2.7, 7.3.-.-]
Srp14 (108729388): signal recognition particle subunit SRP14 [K03104]
Srp19 (108720942): signal recognition particle subunit SRP19 [K03105]
Srp54k (108722629): signal recognition particle subunit SRP54 [K03106; EC 3.6.5.4]
Srp68 (108729224): signal recognition particle subunit SRP68 [K03107]
108725042: signal recognition particle subunit SRP72 [K03108]
Srp9 (108722728): signal recognition particle subunit SRP9 [K03109]
OXA1L (108729226): YidC/Oxa1 family membrane protein insertase [K03217]
108722218: protein transport protein SEC61 subunit gamma and related proteins [K07342]
Sec61beta (108722374): protein transport protein SEC61 subunit beta [K09481]
Hsc70-3 (108731858): endoplasmic reticulum chaperone BiP [K09490; EC 5.6.1.10]
Sec63 (108728461): translocation protein SEC63 [K09540]
108729486: mitochondrial inner membrane protease subunit 1 [K09647; EC 3.4.21.-]
Sec61alpha (108723559): protein transport protein SEC61 subunit alpha [K10956]
SrpRbeta (108725519): signal recognition particle receptor subunit beta [K12272]
Trp1 (108720793): translocation protein SEC62 [K12275]
Spase12 (108722654): signal peptidase complex subunit 1 [K12946; EC 3.4.-.-]
Spase25 (108731977): signal peptidase complex subunit 2 [K12947; EC 3.4.-.-]
Spase22-23 (108731112): signal peptidase complex subunit 3 [K12948; EC 3.4.-.-]
twr (108729709): signal peptidase I [K13280; EC 3.4.21.89]
SrpRalpha (108722255): signal recognition particle receptor subunit alpha [K13431]
108723345: small glutamine-rich tetratricopeptide repeat-containing protein alpha [K16365]
108727587: Golgi to ER traffic protein 4 [K23387]
108721463: ubiquitin-like protein 4 [K23388]
108724523: large proline-rich protein BAG6 [K23390]
108730063: SRP-independent targeting protein 2 [K27164]
